EMBL GEMs Afifella pfennigii DSM 17143: genome-scale metabolic model of Afifella pfennigii DSM 17143
Built automatically with CarveMe from the RefSeq genome (Machado et al. 2018, PMID 30192979).

The model has 1623 reactions, 1180 metabolites and 879 genes. Metabolites by compartment: cytosol 866, periplasm 182, extracellular space 132.
The model file names no subsystems; reactions are grouped by the subsystem or pathway that their identifiers have in BiGG, VMH, KEGG or MetaCyc, so a group may be only a fragment of its pathway.

Subsystems (reactions, genes):
- Cofactor and Prosthetic Group Biosynthesis: 136, 115
- Exchange and demand reactions: 134, 0
- Glycerophospholipid metabolism: 125, 20
- Cell Envelope Biosynthesis: 122, 44
- Transport, Inner Membrane: 113, 88
- Alternate Carbon Metabolism: 97, 85
- Nucleotide Salvage Pathway: 75, 50
- Transport, Outer Membrane Porin: 70, 2
- Membrane Lipid Metabolism: 51, 29
- Transport: 47, 49
- Arginine and proline metabolism: 41, 32
- Inorganic Ion Transport and Metabolism: 38, 33
- Murein Recycling: 29, 23
- Oxidative Phosphorylation: 24, 29
- Glycolysis / Gluconeogenesis: 23, 26
- Purine and Pyrimidine Biosynthesis: 22, 21
- Reactions with no subsystem: 22, 16
- Tyrosine, Tryptophan, and Phenylalanine Metabolism: 22, 27
- Transport, Outer Membrane: 21, 8
- Valine, leucine, and isoleucine metabolism: 18, 19
- Lysine metabolism: 16, 9
- Methionine Metabolism: 16, 16
- Histidine metabolism: 16, 19
- Transport, extracellular: 14, 10
- PHAs Metabolism: 14, 1
- Folate Metabolism: 14, 14
- Cysteine Metabolism: 13, 24
- Threonine and Lysine Metabolism: 13, 18
- Murein Biosynthesis: 12, 7
- Citric Acid Cycle: 12, 16
- Pyruvate metabolism: 11, 10
- Pentose phosphate pathway: 11, 11
- Lipopolysaccharide Biosynthesis / Recycling: 11, 9
- Glycine and Serine Metabolism: 10, 14
- Nitrogen metabolism: 8, 16
- Amino acids and related molecules: 8, 7
- 4 hydroxyphenylacetate catabolism: 7, 5
- Aromatic Compounds Degradation, B Ketoadipate pathway: 6, 6
- Alanine and Aspartate Metabolism: 6, 13
- Carbohydrates and related molecules: 6, 3
- Energy Metabolism: 6, 6
- NAD Metabolism: 6, 5
- Lipids: 5, 1
- Vitamins and Cofactor Biosynthesis: 5, 6
- Central Metabolism: 5, 6
- Anaplerotic Reactions: 5, 6
- Amino Acid Metabolism: 4, 5
- Methylglyoxal Metabolism: 4, 6
- Glycine, serine and threonine metabolism: 4, 2
- Aromatic Compound degradation: 4, 2
- Valine, leucine and isoleucine degradation: 4, 3
- Glycolysis: 3, 1
- Aromatic Acid Breakdown: 3, 4
- Fatty Acid Degradation: 3, 4
- Nucleotide Metabolism: 3, 3
- TCA cycle: 3, 5
- Membrane bioenergetics: 3, 1
- Pyrimidine catabolism: 3, 3
- Polyprenyl Metabolism: 3, 2
- Fatty acid activation: 3, 3
- Putative Transporters: 3, 1
- Glutamate metabolism: 3, 5
- Glycine, serine, alanine, and threonine metabolism: 3, 3
- Nucleotides and nucleic acids: 3, 5
- Tyrosine metabolism: 2, 2
- Propanoate metabolism: 2, 4
- Nucleotides: 2, 3
- Tryptophan metabolism: 2, 2
- Sulfur metabolism: 2, 1
- Alternate Carbon and Nitrogen source, Amines and Polyamines Metabolism: 2, 3
- Glycerolipid Synthesis: 2, 1
- Other Amino Acid Metabolism: 2, 4
- Glycerolipid metabolism: 2, 2
- Riboflavin metabolism: 2, 1
- Fructose and mannose metabolism: 2, 2
- Galactose metabolism: 2, 0
- Glyoxylate and dicarboxylate metabolism: 2, 5
- Glyoxylate Metabolism: 2, 3
- Calvin cycle/Pentose phosphate pathway: 2, 1
- Glutathione metabolism: 2, 2
- Biomass and maintenance functions: 2, 2
- Gluconeogenesis: 2, 1
- Respiration: 2, 2
- Pentose and glucuronate interconversions: 2, 1
- Ubiquinone and other terpenoid-quinone biosynthesis: 1, 1
- Benzoate degradation: 1, 2
- Pyruvate Met: 1, 1
- Purine metabolism (De novo): 1, 2
- IMP Biosynthesis: 1, 2
- Stickland Reaction: 1, 1
- Redox Metabolism: 1, 1
- ATP-driven transport: 1, 3
- Other function: 1, 1
- Secondary transporters: 1, 0
- Folate biosynthesis: 1, 0
- UTP/CTP de novo Synthesis: 1, 1
- Phenylacetyl-CoA pathway: 1, 3
- Methane metabolism: 1, 2
- Wood Ljungadhl Pathway: 1, 1
- Phosphate and sulfur: 1, 0
- One carbon pool by folate: 1, 1
- Membrane Metabolism: 1, 0
- Butanoate metabolism: 1, 1
- Citrate cycle (TCA cycle): 1, 1
- Channel-type facilitator: 1, 5
- Starch and sucrose metabolism: 1, 1
- Inositol phosphate metabolism: 1, 1
- 1 2 Propanediol Catabolism: 1, 1
- Inositol Metabolism: 1, 1
- Nicotinate and nicotinamide metabolism: 1, 1
- Other: 1, 0
- Phenylalanine metabolism: 1, 0
- Vitamin B6 metabolism: 1, 1
- Pyridoxine Metabolism: 1, 1
- Carbon fixation: 1, 2
- Alanine, aspartate and glutamate metabolism: 1, 0
- Oxidoreduction of electron transfer metabolites: 1, 1
- SUCC transport: 1, 1
- Photosynthesis: 1, 2
- SUC transport: 1, 0
- Cofactor and Prosthetic Group Metabolism: 1, 3
- Thiamine metabolism: 1, 1

Biomass reaction Biomass reaction: 0.000215957 10-Formyltetrahydrofolate + 0.497466 L-Alanine + 0.000215957 S-Adenosyl-L-methionine + 0.286451 L-Arginine + 0.233442 L-Asparagine + 0.233442 L-Aspartate + 52.4155 ATP + 0.00504062 Calcium + 0.00504062 Chloride + 0.000557809 Coenzyme A + 9.68419e-05 Co2+ + 0.129292 CTP + 0.000686609 Cu2+ + 0.0886878 L-Cysteine + 0.0253397 DATP + 0.0261638 DCTP + 0.0261638 DGTP + 0.0253397 DTTP + 0.000215957 Flavin adenine dinucleotide oxidized + 0.00650293 Fe2+ + 0.00756142 Fe3+ + 0.254849 L-Glutamine + 0.254849 L-Glutamate + 0.59329 Glycine + 0.208303 GTP + 47.0666 H2O + 0.0917461 L-Histidine + 0.281354 L-Isoleucine + 0.189029 Potassium + 0.436303 L-Leucine + 0.332324 L-Lysine + 0.148832 L-Methionine + 0.00840103 Magnesium + 0.000215957 5,10-Methylenetetrahydrofolate + 0.000669178 Mn2+ + 9.68419e-05 Menaquinol 8 + 0.00177318 Nicotinamide adenine dinucleotide + 0.000432883 Nicotinamide adenine dinucleotide phosphate + 0.179414 L-Phenylalanine + 0.214074 L-Proline + 0.000215957 Pyridoxal 5'-phosphate + 0.000215957 Riboflavin + 0.208977 L-Serine + 0.004201 Sulfate + 0.000215957 5,6,7,8-Tetrahydrofolate + 0.000215957 Thiamine diphosphate + 0.245675 L-Threonine + 0.0550478 L-Tryptophan + 0.133541 L-Tyrosine + 0.0968419 Undecaprenyl-diphospho-N-acetylmuramoyl-(N-acetylglucosamine)-L-ala-D-glu-meso-2,6-diaminopimeloyl-D-ala-D-ala + 0.139553 UTP + 0.409798 L-Valine + 0.000330231 Zinc => 52.2462 ADP + 52.2462 H+ + 52.242 Phosphate + 0.749462 Diphosphate